L-kynurenine degradation in Sarcoptes scabiei

Class: Amino-acid degradation. Proteins placed by automatic annotation (unreviewed entries).

Sub-pathway: L-alanine and anthranilate from L-kynurenine
Step 1 of 1: kynureninase (EC 3.7.1.3). Genes: SSS_7788 (A0A834RC06)
  3-hydroxy-L-kynurenine + H2O = 3-hydroxyanthranilate + L-alanine + H(+) [RHEA:25143]
  L-kynurenine + H2O = anthranilate + L-alanine + H(+) [RHEA:16813]

Sub-pathway: kynurenate from L-kynurenine
Step 1 of 2: cysteine-S-conjugate beta-lyase (EC 4.4.1.13). Genes: SSS_2873 (A0A834VEH3)
  an S-substituted L-cysteine + H2O = a thiol + pyruvate + NH4(+) [RHEA:18121]
